Protein ubiquitination in Leishmania enriettii

Class: Protein modification. Proteins placed by automatic annotation (unreviewed entries).

Other members. Genes: CUR178_01074 (A0A836G3T7), CUR178_07208 (A0A836GMA3), CUR178_05439 (A0A836GRN3), CUR178_00196 (A0A836GUV9), CUR178_01944 (A0A836KAZ5), CUR178_01172 (A0A836KJ44), CUR178_04871 (A0A836KJJ6), CUR178_03733 (A0A836KK87), CUR178_03011 (A0A836KP86), CUR178_06949 (A0A836KR97), CUR178_07144 (A0A836L0I4)
